One subsystem of 419474.10 (emmamglass/ProbioticsAndWomensHealth), a genome-scale metabolic model of Brucella haematophila: 5 reactions and 10 genes.
The model file names no subsystems; reactions are grouped by the subsystem or pathway that their identifiers have in BiGG, VMH, KEGG or MetaCyc, so a group may be only a fragment of its pathway.
Gene identifiers with a prefix, such as pha:PSHAa1590, appear to be sequence matches in KEGG and can belong to other species.

1. glutarate-semialdehyde:NAD+ oxidoreductase, EC 1.2.1.20
   5-Oxopentanoate + H2O + NAD <=> Glutarate + NADH + 2 H+  (cytosol)
   Genes: pha:PSHAa1590 or hee:hmeg3_06930 or och:CES85_3440 or och:CES85_2020 or six:BSY16_5815

2. L-lysine 6-monooxygenase (NADPH), EC 1.14.13.59
   NADPH + O2 + L-Lysine => N6-Hydroxy-L-lysine + H2O + NADP  (cytosol)
   Genes: rhr:CKA34_19735

3. Acetyl-CoA:N6-hydroxy-L-lysine 6-acetyltransferase, EC 2.3.1.102
   Acetyl-CoA + N6-Hydroxy-L-lysine => N6-Acetyl-N6-hydroxylysine + CoA  (cytosol)
   Genes: ara:Arad_8231

4. L-Pipecolate:NADP+ 2-oxidoreductase, EC 1.5.1.1, 1.5.1.21
   L-Pipecolate + NADP <=> delta1-Piperideine-2-carboxylate + NADPH + H+  (cytosol)
   Genes: oan:Oant_2899

5. D-Lysine:2-oxocarboxylate aminotransferase, EC 2.6.1.21
   D-Lysine + 2-Oxo acid <=> 2-Oxo-6-aminocaproate + D-Amino acid  (cytosol)
   Genes: oan:Oant_3562 or oan:Oant_1427

Genes: pha:PSHAa1590, hee:hmeg3_06930, och:CES85_3440, och:CES85_2020, six:BSY16_5815, rhr:CKA34_19735, ara:Arad_8231, oan:Oant_2899, oan:Oant_3562, oan:Oant_1427

Subsystem: Lysine degradation